One subsystem of AGORA2 Schlesneria paludicola DSM 18645, a genome-scale metabolic model of Schlesneria paludicola DSM 18645, version 2.01: 12 reactions and 13 genes.

reaction | equation | compartment | EC | gene rule | PMID
N-Acetylglucosamine Kinase | N-acetyl-D-glucosamine + ATP => N-acetyl-D-glucosamine 6-phosphate(2-) + ADP + proton | cytosol | 2.7.1.59 | - | -
N-Acetylglucosamine-6-Phosphate Deacetylase | N-acetyl-D-glucosamine 6-phosphate(2-) + Water => Acetate + D-Glucosamine 6-phosphate | cytosol | 3.5.1.25 | g.24393.CDS.995 | -
N-Acetylglucosamine-6-Phosphate Synthase | Acetyl-CoA + D-Glucosamine 6-phosphate => N-acetyl-D-glucosamine 6-phosphate(2-) + Coenzyme A + proton | cytosol | 2.3.1.4 | g.24393.CDS.760 | -
Glucosamine-6-Phosphate Deaminase | D-Glucosamine 6-phosphate + Water => D-Fructose 6-phosphate + Ammonium | cytosol | 3.5.99.6 | - | -
Glutamine-Fructose-6-Phosphate Transaminase | D-Fructose 6-phosphate + L-glutamine => D-Glucosamine 6-phosphate + L-glutamate | cytosol | 2.6.1.16 | 1123242.3.1725.peg | -
CMP Sialic Acid Synthase | N-acetylneuraminate + CTP => CMP-N-acetyl-beta-neuraminate(2-) + Diphosphate | cytosol | 2.7.7.43 | g.24393.CDS.2390 | -
UDP-N-Acetylglucosamine Diphosphorylase | N-Acetyl-D-glucosamine 1-phosphate + proton + UTP => Diphosphate + UDP-N-acetyl-alpha-D-glucosamine(2-) | cytosol | 2.7.7.23 | 1123242.3.8065_5_4.peg | -
UDP-N-acetylglucosamine 2-epimerase | UDP-N-acetyl-alpha-D-glucosamine(2-) <=> UDP-N-acetyl-D-mannosamine | cytosol | 5.1.3.14 | g.24393.CDS.1376 | -
UDP-N-acetyl-D-glucosamine 2-epimerase (Hydrolysis) | Water + UDP-N-acetyl-alpha-D-glucosamine(2-) <=> N-acetyl-D-mannosamine + proton + UDP | cytosol | 3.2.1.183, 5.1.3.14, 5.1.3.7 | g.24393.CDS.1376 | -
UDP-N-Acetylglucosamine 4-Epimerase | UDP-N-acetyl-alpha-D-glucosamine(2-) <=> UDP-N-acetyl-D-galactosamine(2-) | cytosol | 5.1.3.7 | g.24393.CDS.4351 or g.24393.CDS.8392 or g.24393.CDS.3097 or g.24393.CDS.6168 or g.24393.CDS.2256 | -
UDP-N-acetylglucosamine acyltransferase | (R)-3-Hydroxytetradecanoyl-[acyl-carrier protein] + UDP-N-acetyl-alpha-D-glucosamine(2-) <=> acyl carrier protein + UDP-3-O-(3-hydroxytetradecanoyl)-N-acetylglucosamine | cytosol | 2.3.1.129 | g.24393.CDS.8269 | -
UDP-N-acetylglucosamine 1-carboxyvinyltransferase (EC 2.5.1.7) | Phosphoenolpyruvate + UDP-N-acetyl-alpha-D-glucosamine(2-) <=> hydrogenphosphate + UDP-N-acetyl-3-O-(1-carboxyvinyl)-D-glucosamine | cytosol | 2.5.1.7 | g.24393.CDS.3386 | -

Subsystem: Aminosugar metabolism